# A6IVB0
Organism: Rattus norvegicus (translated from human by orthology)
Evidence: text mining, prediction, high-throughput screens or automatic expansion of pathway diagrams; not curated as such by hand
Identifier: A6IVB0

Text-mined or predicted regulation:
1. Transcription factors without a cited paper, each regulates transcription of A6IVB0: A0A8I5ZMQ8, Esr1, Fos, Foxa1, Gata2, Gata3, Tfap2c [PAZAR, DoRothEA confidence D]; Nfe2l1 [ReMap, DoRothEA confidence D]